Threonine and Lysine Metabolism in Planktotalea frisia SH6 1
Subsystem of EMBL GEMs Planktotalea frisia SH6 1, a genome-scale metabolic model of Planktotalea frisia SH6 1. It holds 12 reactions and 17 genes.
The model file names no subsystems; reactions are grouped by the subsystem or pathway that their identifiers have in BiGG, VMH, KEGG or MetaCyc, so a group may be only a fragment of its pathway.

reaction | equation | compartment | EC | gene rule | PMID
Aspartate kinase | L-Aspartate + ATP ⇌ 4-Phospho-L-aspartate + ADP | cytosol | 2.7.2.4 | PFRI_RS15585 | -
Aspartate-semialdehyde dehydrogenase | L-Aspartate 4-semialdehyde + Nicotinamide adenine dinucleotide phosphate + Phosphate ⇌ 4-Phospho-L-aspartate + H+ + Nicotinamide adenine dinucleotide phosphate - reduced | cytosol | 1.2.1.11 | PFRI_RS03425 | -
L-allo-threonine dehydrogenase | L-Allo-threonine + Nicotinamide adenine dinucleotide phosphate ⇌ L-2-Amino-3-oxobutanoate + H+ + Nicotinamide adenine dinucleotide phosphate - reduced | cytosol | 1.1.1.381 | - | -
Homoserine dehydrogenase (NADPH) | L-Homoserine + Nicotinamide adenine dinucleotide phosphate ⇌ L-Aspartate 4-semialdehyde + H+ + Nicotinamide adenine dinucleotide phosphate - reduced | cytosol | 1.1.1.3 | PFRI_RS16140 | -
Dihydrodipicolinate synthase | L-Aspartate 4-semialdehyde + Pyruvate → 2,3-Dihydrodipicolinate + H+ + 2 H2O | cytosol | - | PFRI_RS02225 or dapA or PFRI_RS05540 | -
Dihydrodipicolinate reductase (NADPH) | 2,3-Dihydrodipicolinate + H+ + Nicotinamide adenine dinucleotide phosphate - reduced → Nicotinamide adenine dinucleotide phosphate + 2,3,4,5-Tetrahydrodipicolinate | cytosol | 1.3.1.26 | dapB | -
Tetrahydrodipicolinate succinylase | H2O + Succinyl-CoA + 2,3,4,5-Tetrahydrodipicolinate → Coenzyme A + N-Succinyl-2-L-amino-6-oxoheptanedioate | cytosol | 2.3.1.117 | dapD or PFRI_RS19240 | -
Succinyldiaminopimelate transaminase | 2-Oxoglutarate + N-Succinyl-LL-2,6-diaminoheptanedioate ⇌ L-Glutamate + N-Succinyl-2-L-amino-6-oxoheptanedioate | cytosol | 2.6.1.17 | PFRI_RS09325 or PFRI_RS09790 or PFRI_RS16965 | -
Succinyl-diaminopimelate desuccinylase | H2O + N-Succinyl-LL-2,6-diaminoheptanedioate → LL-2,6-Diaminoheptanedioate + Succinate | cytosol | 3.5.1.18 | WP_072629249.1 or dapE | -
Diaminopimelate epimerase | LL-2,6-Diaminoheptanedioate ⇌ Meso-2,6-Diaminoheptanedioate | cytosol | 5.1.1.7 | dapF | -
Diaminopimelate decarboxylase | Meso-2,6-Diaminoheptanedioate + H+ → CO2 + L-Lysine | cytosol | 4.1.1.20 | lysA | -
Threonine synthase | H2O + O-Phospho-L-homoserine → Phosphate + L-Threonine | cytosol | 4.2.3.1 | thrC | -

Genes: PFRI_RS03425, PFRI_RS15585, lysA, dapF, dapB, PFRI_RS02225, dapA, PFRI_RS05540, PFRI_RS16140, WP_072629249.1, dapE, PFRI_RS09325, PFRI_RS09790, PFRI_RS16965, dapD, PFRI_RS19240, thrC